Phosphatidylethanolamine biosynthesis in Klebsiella indica

Class: Phospholipid metabolism. Proteins placed by automatic annotation (unreviewed entries).

Sub-pathway: phosphatidylethanolamine from CDP-diacylglycerol
Step 2 of 2: phosphatidylserine decarboxylase (EC 4.1.1.65). Genes: psd (FE839_01695, A0A5R9LPA4)
  a 1,2-diacyl-sn-glycero-3-phospho-L-serine + H(+) = a 1,2-diacyl-sn-glycero-3-phosphoethanolamine + CO2 [RHEA:20828]
